# PLPP6
Organism: Homo sapiens
Evidence: text mining, prediction, high-throughput screens or automatic expansion of pathway diagrams; not curated as such by hand
Identifier: Q8IY26
Protein name: Polyisoprenoid diphosphate/phosphate phosphohydrolase PLPP6

Text-mined or predicted regulation:
1. Transcription factors without a cited paper, each regulates transcription of PLPP6: CTCF, FOXA1, HNF4A, TFAP2C [PAZAR, DoRothEA confidence D]; ZBTB11 [ReMap, DoRothEA confidence D]